# Thiamine metabolism - Abrus precatorius (Indian licorice)
KEGG pathway aprc00730
Organism: Abrus precatorius (Indian licorice) (Eukaryotes > Plants > Eudicots > Pea family)
Genes are placed on KEGG's reference pathway by orthology. The organism may not use every step.
Class: Metabolism > Metabolism of cofactors and vitamins

[Thiamine biosynthesis, plants, AIR (+ NAD+) => TMP/thiamine/TPP (module M00897, complete in this genome)]
(1) Glycine + NAD+ => ADP-5-ethyl-4-methylthiazole-2-carboxylate. NAD+ + Glycine + [Protein]-L-cysteine <=> ADP-5-ethyl-4-methylthiazole-2-carboxylate + Nicotinamide + [Protein]-dehydroalanine + 3 H2O (R10685, EC 2.4.2.60). Catalysed by cysteine-dependent adenosine diphosphate thiazole synthase: 113872364.
(2) ADP-5-ethyl-4-methylthiazole-2-carboxylate => 2-(2-Carboxy-4-methylthiazol-5-yl)ethyl phosphate. Reaction R10711. No gene is listed for this step.
(3) New starting compound: Aminoimidazole ribotide => 4-Amino-2-methyl-5-(phosphooxymethyl)pyrimidine. Aminoimidazole ribotide + S-Adenosyl-L-methionine <=> 4-Amino-2-methyl-5-(phosphooxymethyl)pyrimidine + 5'-Deoxyadenosine + L-Methionine + Formate + CO (R03472, EC 4.1.99.17). Catalysed by phosphomethylpyrimidine synthase: 113851635.
(4) 4-Amino-2-methyl-5-(phosphooxymethyl)pyrimidine => 4-Amino-5-hydroxymethyl-2-methylpyrimidine diphosphate. ATP + 4-Amino-2-methyl-5-(phosphooxymethyl)pyrimidine <=> ADP + 4-Amino-5-hydroxymethyl-2-methylpyrimidine diphosphate (R04509, EC 2.7.4.7). Catalysed by hydroxymethylpyrimidine kinase / phosphomethylpyrimidine kinase / thiamine-phosphate diphosphorylase: 113850284.
(5) 4-Amino-5-hydroxymethyl-2-methylpyrimidine diphosphate + 2-(2-Carboxy-4-methylthiazol-5-yl)ethyl phosphate => Thiamin monophosphate. 4-Amino-5-hydroxymethyl-2-methylpyrimidine diphosphate + 2-(2-Carboxy-4-methylthiazol-5-yl)ethyl phosphate <=> Thiamin monophosphate + Diphosphate + CO2 (R10712, EC 2.5.1.3). Catalysed by hydroxymethylpyrimidine kinase / phosphomethylpyrimidine kinase / thiamine-phosphate diphosphorylase: 113850284.
(6) Thiamin monophosphate => Thiamine. Thiamin monophosphate + H2O <=> Thiamine + Orthophosphate (R02135, EC 3.1.3.100). Catalysed by ribosome biogenesis GTPase / thiamine phosphate phosphatase: 113849700; thiamine phosphate phosphatase / amino-HMP aminohydrolase: 113871211.
(7) Thiamine => Thiamin diphosphate. ATP + Thiamine <=> AMP + Thiamin diphosphate (R00619, EC 2.7.6.2). Catalysed by thiamine pyrophosphokinase: 113860641.

[Thiamine salvage pathway, HMP/HET => TMP (module M00899, complete in this genome)]
(1) 5-(2-Hydroxyethyl)-4-methylthiazole => 4-Methyl-5-(2-phosphooxyethyl)thiazole. ATP + 5-(2-Hydroxyethyl)-4-methylthiazole <=> ADP + 4-Methyl-5-(2-phosphooxyethyl)thiazole (R04448, EC 2.7.1.50). Catalysed by hydroxyethylthiazole kinase: 113873075.
(2) New starting compound: 4-Amino-5-hydroxymethyl-2-methylpyrimidine => 4-Amino-2-methyl-5-(phosphooxymethyl)pyrimidine. ATP + 4-Amino-5-hydroxymethyl-2-methylpyrimidine <=> ADP + 4-Amino-2-methyl-5-(phosphooxymethyl)pyrimidine (R03471, EC 2.7.1.49). Catalysed by hydroxymethylpyrimidine kinase / phosphomethylpyrimidine kinase / thiamine-phosphate diphosphorylase: 113850284.
(3) 4-Amino-2-methyl-5-(phosphooxymethyl)pyrimidine => 4-Amino-5-hydroxymethyl-2-methylpyrimidine diphosphate. Reaction R04509 (113850284), as in step 4 of module M00897.
(4) 4-Amino-5-hydroxymethyl-2-methylpyrimidine diphosphate + 4-Methyl-5-(2-phosphooxyethyl)thiazole => Thiamin monophosphate. 4-Amino-5-hydroxymethyl-2-methylpyrimidine diphosphate + 4-Methyl-5-(2-phosphooxyethyl)thiazole <=> Diphosphate + Thiamin monophosphate (R03223, EC 2.5.1.3). Catalysed by hydroxymethylpyrimidine kinase / phosphomethylpyrimidine kinase / thiamine-phosphate diphosphorylase: 113850284.

[Further reactions]
Thiamin diphosphate => Thiamin monophosphate. Thiamin diphosphate + H2O <=> Thiamin monophosphate + Orthophosphate (R00615, EC 3.6.1.15, 3.6.1.-). Catalysed by nucleoside-triphosphatase: 113869569; ribosome biogenesis GTPase / thiamine phosphate phosphatase: 113849700.
Thiamin diphosphate => Thiamin triphosphate. Thiamin diphosphate + ADP <=> Thiamin triphosphate + AMP (R11319, EC 2.7.4.3). Catalysed by adenylate kinase: 113849545, 113852549, 113862923, 113862998, 113863161, 113865486, 113872761.
N-Formyl-4-amino-5-aminomethyl-2-methylpyrimidine => 4-Amino-5-aminomethyl-2-methylpyrimidine. N-Formyl-4-amino-5-aminomethyl-2-methylpyrimidine + H2O <=> 4-Amino-5-aminomethyl-2-methylpyrimidine + Formate (R11313, EC 3.5.1.-). Catalysed by formylaminopyrimidine deformylase / aminopyrimidine aminohydrolase: 113847932.
4-Amino-5-aminomethyl-2-methylpyrimidine => 4-Amino-5-hydroxymethyl-2-methylpyrimidine. 4-Amino-5-aminomethyl-2-methylpyrimidine + H2O <=> 4-Amino-5-hydroxymethyl-2-methylpyrimidine + Ammonia (R09993, EC 3.5.99.-). Catalysed by formylaminopyrimidine deformylase / aminopyrimidine aminohydrolase: 113847932; thiamine phosphate phosphatase / amino-HMP aminohydrolase: 113871211.
D-Glyceraldehyde 3-phosphate + Pyruvate => 1-Deoxy-D-xylulose 5-phosphate. Pyruvate + D-Glyceraldehyde 3-phosphate <=> 1-Deoxy-D-xylulose 5-phosphate + CO2 (R05636, EC 2.2.1.7). Catalysed by 1-deoxy-D-xylulose-5-phosphate synthase: 113846958, 113848452, 113852585, 113865438, 113869590, 113871623.
[Enzyme]-cysteine + L-Cysteine => [Enzyme]-S-sulfanylcysteine. [Enzyme]-cysteine + L-Cysteine <=> [Enzyme]-S-sulfanylcysteine + L-Alanine (R07460, EC 2.8.1.7). Catalysed by cysteine desulfurase: 113868636.

[Modules complete in this genome]
Thiamine biosynthesis, plants, AIR (+ NAD+) => TMP/thiamine/TPP (M00897)
Thiamine salvage pathway, HMP/HET => TMP (M00899)
